Pathway: Butanoate metabolism - Hymenobacter sedentarius
KEGG pathway hyg00650
Organism: Hymenobacter sedentarius (Prokaryotes > Bacteria > Bacteroidota > Hymenobacter)
Genes are placed on KEGG's reference pathway by orthology. The organism may not use every step.
Class: Metabolism > Carbohydrate metabolism

Reactions:
- Acetyl-CoA <=> Acetoacetyl-CoA. 2 Acetyl-CoA <=> CoA + Acetoacetyl-CoA (R00238, EC 2.3.1.9). Catalysed by acetyl-CoA C-acetyltransferase: AUC43_13105.
- (S)-3-Hydroxy-3-methylglutaryl-CoA => Acetoacetate + Acetyl-CoA. (S)-3-Hydroxy-3-methylglutaryl-CoA <=> Acetyl-CoA + Acetoacetate (R01360, EC 4.1.3.4). Catalysed by hydroxymethylglutaryl-CoA lyase: AUC43_13810.
- Succinate semialdehyde => Succinate. Succinate semialdehyde + NAD+ + H2O <=> Succinate + NADH + H+ (R00713, EC 1.2.1.16). Catalysed by succinate-semialdehyde dehydrogenase / glutarate-semialdehyde dehydrogenase: AUC43_13530.
- Succinate semialdehyde => Succinate. Succinate semialdehyde + NADP+ + H2O <=> Succinate + NADPH + H+ (R00714, EC 1.2.1.16, 1.2.1.79). Catalysed by succinate-semialdehyde dehydrogenase / glutarate-semialdehyde dehydrogenase: AUC43_13530.
- Acetoacetate <=> Acetoacetyl-CoA. Succinyl-CoA + Acetoacetate <=> Succinate + Acetoacetyl-CoA (R00410, EC 2.8.3.5). Catalysed by 3-oxoacid CoA-transferase subunit A: AUC43_10700; 3-oxoacid CoA-transferase subunit B: AUC43_10690.
- Succinate <=> Fumarate. Quinone + Succinate <=> Hydroquinone + Fumarate (R02164, EC 1.3.5.1). Catalysed by succinate dehydrogenase flavoprotein subunit: sdhA (AUC43_18120); succinate dehydrogenase iron-sulfur subunit: AUC43_18125; succinate dehydrogenase cytochrome b subunit: AUC43_18115.
- (R)-Malate <=> Pyruvate. (R)-Malate + NAD+ <=> Pyruvate + CO2 + NADH + H+ (R00215, EC 1.1.1.83). Catalysed by tartrate dehydrogenase/decarboxylase / D-malate dehydrogenase: AUC43_06940.
- Pyruvate => (S)-2-Acetolactate. (S)-2-Acetolactate + CO2 <=> 2 Pyruvate (R00226, EC 2.2.1.6). Catalysed by acetolactate synthase I/II/III large subunit: AUC43_10120; acetolactate synthase I/III small subunit: AUC43_10125.
- Crotonoyl-CoA <=> (S)-3-Hydroxybutanoyl-CoA. (S)-3-Hydroxybutanoyl-CoA <=> Crotonoyl-CoA + H2O (R03026, EC 4.2.1.150). Catalysed by short-chain-enoyl-CoA hydratase: AUC43_05255.
- (S)-3-Hydroxybutanoyl-CoA <=> Acetoacetyl-CoA. (S)-3-Hydroxybutanoyl-CoA + NAD+ <=> Acetoacetyl-CoA + NADH + H+ (R01975, EC 1.1.1.35). Catalysed by 3-hydroxyacyl-CoA dehydrogenase: AUC43_02155.
- (S)-3-Hydroxybutanoyl-CoA <=> Acetoacetyl-CoA. (S)-3-Hydroxybutanoyl-CoA + NADP+ <=> Acetoacetyl-CoA + NADPH + H+ (R01976, EC 1.1.1.157). Catalysed by 3-hydroxybutyryl-CoA dehydrogenase: AUC43_04285, AUC43_07475, AUC43_14015.

Compounds on the reference map, across all species:
Pyruvate; Acetyl-CoA; L-Glutamate; 2-Oxoglutarate; Succinate; Succinyl-CoA; Fumarate; Methanol; Butanoyl-CoA; Acetoacetate; Acetone; Succinate semialdehyde; Butanoic acid; Acetoacetyl-CoA; 4-Aminobutanoate; (S)-3-Hydroxy-3-methylglutaryl-CoA; (R)-Malate; Diacetyl; (R)-Acetoin; Crotonoyl-CoA; 4-Hydroxybutanoic acid; (R)-3-Hydroxybutanoate; (S)-3-Hydroxybutanoyl-CoA; Maleic acid; Butanal; (S)-Acetoin; Propan-2-ol; Vinylacetyl-CoA; Glutaconyl-1-CoA; Butanoylphosphate; 2-Hydroxyglutarate; (R,R)-Butane-2,3-diol; (S,S)-Butane-2,3-diol; 2-Hydroxyglutaryl-CoA; (R)-3-Hydroxybutanoyl-CoA; (R)-3-((R)-3-Hydroxybutanoyloxy)butanoate; (S)-2-Acetolactate; 1-Butanol; Poly-beta-hydroxybutyrate; 3-Butynoate; 3-Butyn-1-al; 3-Butyn-1-ol; 4-Hydroxybutyryl-CoA; Methyl acetate; meso-2,3-Butanediol; Propane; Butane

Related pathways:
- Glycolysis / Gluconeogenesis; Citrate cycle (TCA cycle); Alanine, aspartate and glutamate metabolism; Arginine and proline metabolism; Pyruvate metabolism; Vitamin B6 metabolism
